Pathway: Ubiquinone and other terpenoid-quinone biosynthesis - Tupaia chinensis (Chinese tree shrew)
KEGG pathway tup00130
Organism: Tupaia chinensis (Chinese tree shrew) (Eukaryotes > Animals > Mammals > Scandentia)
Genes are placed on KEGG's reference pathway by orthology. The organism may not use every step.
Class: Metabolism > Metabolism of cofactors and vitamins

Ubiquinone (UQ), also called coenzyme Q, and plastoquinone (PQ) are electron carriers in oxidative phosphorylation and photosynthesis, respectively. The quinoid nucleus of ubiquinone is derived from the shikimate pathway; 4-hydroxybenzoate is directly formed from chorismate in bacteria, while it can be formed from either chorismate or tyrosine in yeast. The following biosynthesis of terpenoid moiety involves reactions of prenylation, decarboxylation, and three hydroxylations alternating with three methylations. The order of these reactions are somewhat different between bacteria and yeast. Phylloquinone (vitamin K1), menaquinone (vitamin K2), and tocopherol (vitamin E) are fat-soluble vitamins. Phylloquinone is a compound present in all photosynthetic plants serving as a cofactor for photosystem I-mediated electron transport. Menaquinone is an obligatory component of the electron-transfer pathway in bacteria.

Ubiquinone biosynthesis, eukaryotes, 4-hydroxybenzoate + polyprenyl-PP => ubiquinone (module M00128, complete in this genome):
1. 4-Hydroxybenzoate + all-trans-Polyprenyl diphosphate => 4-Hydroxy-3-polyprenylbenzoate. all-trans-Polyprenyl diphosphate + 4-Hydroxybenzoate <=> 4-Hydroxy-3-polyprenylbenzoate + Diphosphate (R05000, EC 2.5.1.39). Catalysed by 4-hydroxybenzoate polyprenyltransferase: COQ2 (102502379).
2. 4-Hydroxy-3-polyprenylbenzoate => 3,4-Dihydroxy-5-polyprenylbenzoate. 4-Hydroxy-3-polyprenylbenzoate + 2 Reduced [2Fe-2S] ferredoxin + Oxygen + 2 H+ <=> 3,4-Dihydroxy-5-polyprenylbenzoate + 2 Oxidized [2Fe-2S] ferredoxin + H2O (R08770, EC 1.14.15.45). Catalysed by 4-hydroxy-3-polyprenylbenzoate 5-hydroxylase / 2-methoxy-6-polyprenylphenol 4-hydroxylase: COQ6 (102471873).
3. 3,4-Dihydroxy-5-polyprenylbenzoate => 3-Methoxy-4-hydroxy-5-polyprenylbenzoate. 3,4-Dihydroxy-5-polyprenylbenzoate + S-Adenosyl-L-methionine <=> 3-Methoxy-4-hydroxy-5-polyprenylbenzoate + S-Adenosyl-L-homocysteine (R08771, EC 2.1.1.114). Catalysed by polyprenyldihydroxybenzoate methyltransferase / 3-demethylubiquinol 3-O-methyltransferase: COQ3 (102497158).
4. 3-Methoxy-4-hydroxy-5-polyprenylbenzoate => 2-Polyprenyl-6-methoxyphenol. 3-Methoxy-4-hydroxy-5-polyprenylbenzoate <=> 2-Polyprenyl-6-methoxyphenol + CO2 (R08772, EC 4.1.1.130). Catalysed by 4-hydroxy-3-methoxy-5-polyprenylbenzoate decarboxylase: COQ4 (102475256).
5. 2-Polyprenyl-6-methoxyphenol => 2-Methoxy-6-all-trans-polyprenyl-1,4-benzoquinol. 2-Polyprenyl-6-methoxyphenol + 2 Reduced [2Fe-2S] ferredoxin + Oxygen + 2 H+ <=> 2-Methoxy-6-all-trans-polyprenyl-1,4-benzoquinol + 2 Oxidized [2Fe-2S] ferredoxin + H2O (R13426, EC 1.14.15.46). Catalysed by 4-hydroxy-3-polyprenylbenzoate 5-hydroxylase / 2-methoxy-6-polyprenylphenol 4-hydroxylase: COQ6.
6. 2-Methoxy-6-all-trans-polyprenyl-1,4-benzoquinol => 5-Methoxy-2-methyl-3-(all-trans-polyprenyl)benzene-1,4-diol. S-Adenosyl-L-methionine + 2-Methoxy-6-all-trans-polyprenyl-1,4-benzoquinol <=> S-Adenosyl-L-homocysteine + 5-Methoxy-2-methyl-3-(all-trans-polyprenyl)benzene-1,4-diol (R09737, EC 2.1.1.201). Catalysed by 2-methoxy-6-polyprenyl-1,4-benzoquinol methylase: COQ5 (102496268).
7. 5-Methoxy-2-methyl-3-(all-trans-polyprenyl)benzene-1,4-diol <=> 2-Polyprenyl-3-methyl-6-methoxy-1,4-benzoquinone. Reaction R13456. No gene is listed for this step.
8. 2-Polyprenyl-3-methyl-6-methoxy-1,4-benzoquinone => 2-Polyprenyl-3-methyl-5-hydroxy-6-methoxy-1,4-benzoquinone. 2-Polyprenyl-3-methyl-6-methoxy-1,4-benzoquinone + NADH + Oxygen <=> 2-Polyprenyl-3-methyl-5-hydroxy-6-methoxy-1,4-benzoquinone + NAD+ + H2O (R13408, EC 1.14.13.253). Catalysed by 3-demethoxyubiquinone 3-hydroxylase (NADH): COQ7 (102489453).
9. 2-Polyprenyl-3-methyl-5-hydroxy-6-methoxy-1,4-benzoquinone <=> Ubiquinone. 2-Polyprenyl-3-methyl-5-hydroxy-6-methoxy-1,4-benzoquinone + S-Adenosyl-L-methionine <=> Ubiquinone + S-Adenosyl-L-homocysteine (R08781, EC 2.1.1.64). Catalysed by polyprenyldihydroxybenzoate methyltransferase / 3-demethylubiquinol 3-O-methyltransferase: COQ3.

Further reactions:
5-Methoxy-2-methyl-3-(all-trans-polyprenyl)benzene-1,4-diol => 3-Demethylubiquinol. 5-Methoxy-2-methyl-3-(all-trans-polyprenyl)benzene-1,4-diol + Reduced acceptor + Oxygen <=> 3-Demethylubiquinol + Acceptor + H2O (R12067, EC 1.14.99.60). Catalysed by 3-demethoxyubiquinol 3-hydroxylase: COQ7.
Phylloquinol => Vitamin K1 epoxide. Gla protein + Vitamin K1 epoxide + H2O <=> Gla protein precursor + Phylloquinol + CO2 + Oxygen (R05144, EC 4.1.1.90). Catalysed by vitamin K-dependent gamma-carboxylase: GGCX (102479702).
Vitamin K1 epoxide => Phylloquinone. Phylloquinone + Oxidized dithiothreitol + H2O <=> Vitamin K1 epoxide + Dithiothreitol (R03511, EC 1.17.4.4). Catalysed by vitamin-K-epoxide reductase (warfarin-sensitive): VKORC1L1 (102473374), VKORC1 (102489609).
Phylloquinone => Phylloquinol. Phylloquinone + NADH + H+ <=> Phylloquinol + NAD+ (R03816, EC 1.6.5.2). Catalysed by NAD(P)H dehydrogenase (quinone): NQO1 (102493581).
Links 2-Polyprenyl-3-methyl-6-methoxy-1,4-benzoquinone and 2-Polyprenyl-3-methyl-5-hydroxy-6-methoxy-1,4-benzoquinone. 2-Polyprenyl-3-methyl-6-methoxy-1,4-benzoquinone + Reduced acceptor + Oxygen <=> 2-Polyprenyl-3-methyl-5-hydroxy-6-methoxy-1,4-benzoquinone + Acceptor + H2O (R08775, EC 1.14.13.-). Catalysed by 3-demethoxyubiquinol 3-hydroxylase: COQ7.
Menaquinol => 2,3-Epoxymenaquinone. 2,3-Epoxymenaquinone + Gla protein + H2O <=> Menaquinol + Gla protein precursor + CO2 + Oxygen (R09991, EC 4.1.1.90). Catalysed by vitamin K-dependent gamma-carboxylase: GGCX.
2,3-Epoxymenaquinone => Menaquinone. 2,3-Epoxymenaquinone + Dithiothreitol <=> Menaquinone + Oxidized dithiothreitol + H2O (R09992, EC 1.17.4.4). Catalysed by vitamin-K-epoxide reductase (warfarin-sensitive): VKORC1L1, VKORC1.
Menaquinone => Menaquinol. Menaquinone + H+ + NADH <=> Menaquinol + NAD+ (R02964, EC 1.6.5.2). Catalysed by NAD(P)H dehydrogenase (quinone): NQO1.
L-Tyrosine => 3-(4-Hydroxyphenyl)pyruvate. L-Tyrosine + 2-Oxoglutarate <=> 3-(4-Hydroxyphenyl)pyruvate + L-Glutamate (R00734, EC 2.6.1.5). Catalysed by tyrosine aminotransferase: TAT (102487558).
3-(4-Hydroxyphenyl)pyruvate => Homogentisate. 3-(4-Hydroxyphenyl)pyruvate + Oxygen <=> Homogentisate + CO2 (R02521, EC 1.13.11.27). Catalysed by 4-hydroxyphenylpyruvate dioxygenase: HPD (102486848).
2-Hexaprenyl-3-methyl-5-hydroxy-6-methoxy-1,4-benzoquinone => Ubiquinone. 2-Hexaprenyl-3-methyl-5-hydroxy-6-methoxy-1,4-benzoquinone + S-Adenosyl-L-methionine <=> Ubiquinone-6 + S-Adenosyl-L-homocysteine (R02175, EC 2.1.1.64). Catalysed by polyprenyldihydroxybenzoate methyltransferase / 3-demethylubiquinol 3-O-methyltransferase: COQ3.
S-Adenosyl-L-methionine + 3-Demethylubiquinone-9 <=> S-Adenosyl-L-homocysteine + Ubiquinone-9 (R07235, EC 2.1.1.64). Catalysed by polyprenyldihydroxybenzoate methyltransferase / 3-demethylubiquinol 3-O-methyltransferase: COQ3.
2-Polyprenyl-6-methoxyphenol + Oxygen <=> 2-Polyprenyl-6-methoxy-1,4-benzoquinone + H2O (R08773, EC 1.14.13.-). Catalysed by 4-hydroxy-3-polyprenylbenzoate 5-hydroxylase / 2-methoxy-6-polyprenylphenol 4-hydroxylase: COQ6.
2-Polyprenyl-6-methoxy-1,4-benzoquinone + S-Adenosyl-L-methionine <=> 2-Polyprenyl-3-methyl-6-methoxy-1,4-benzoquinone + S-Adenosyl-L-homocysteine (R08774). Catalysed by 2-methoxy-6-polyprenyl-1,4-benzoquinol methylase: COQ5.

Modules complete in this genome:
Ubiquinone biosynthesis, eukaryotes, 4-hydroxybenzoate + polyprenyl-PP => ubiquinone (M00128)
